A KEGG organism pathway
Organism: Chryseotalea sp. WA131a (Prokaryotes > Bacteria > Bacteroidota > Chryseotalea)
Projected from a reference pathway through KEGG orthologs, so not all of it need apply to this organism.
Only part of this genome's gene assignments is listed here.

## Reaction sequence 1
Step 1: Pyruvate + Thiamin diphosphate => 2-(alpha-Hydroxyethyl)thiamine diphosphate. Pyruvate + Thiamin diphosphate <=> 2-(alpha-Hydroxyethyl)thiamine diphosphate + CO2 (R00014, EC 1.2.4.1). Catalysed by pyruvate dehydrogenase E1 component subunit alpha: pdhA (KA713_11725); pyruvate dehydrogenase E1 component subunit beta: KA713_04210.
Step 2: 2-(alpha-Hydroxyethyl)thiamine diphosphate + Enzyme N6-(lipoyl)lysine <=> [Dihydrolipoyllysine-residue acetyltransferase] S-acetyldihydrolipoyllysine + Thiamin diphosphate (R03270, EC 1.2.4.1). Catalysed by pyruvate dehydrogenase E1 component subunit alpha: pdhA; pyruvate dehydrogenase E1 component subunit beta: KA713_04210.
Step 3: [Dihydrolipoyllysine-residue acetyltransferase] S-acetyldihydrolipoyllysine => Acetyl-CoA + Enzyme N6-(dihydrolipoyl)lysine. Acetyl-CoA + Enzyme N6-(dihydrolipoyl)lysine <=> CoA + [Dihydrolipoyllysine-residue acetyltransferase] S-acetyldihydrolipoyllysine (R02569, EC 2.3.1.12). Catalysed by pyruvate dehydrogenase E2 component (dihydrolipoyllysine-residue acetyltransferase): KA713_21170.
Alternative to steps 1-3: Pyruvate => Acetyl-CoA. Pyruvate + CoA + NAD+ <=> Acetyl-CoA + CO2 + NADH + H+ (R00209, EC 1.2.1.104). Catalysed by pyruvate dehydrogenase E1 component subunit alpha: pdhA; pyruvate dehydrogenase E1 component subunit beta: KA713_04210; dihydrolipoyl dehydrogenase: lpdA (KA713_12740), lpdA (KA713_19760); pyruvate dehydrogenase E2 component (dihydrolipoyllysine-residue acetyltransferase): KA713_21170.
Step 4: Enzyme N6-(dihydrolipoyl)lysine <=> Enzyme N6-(lipoyl)lysine. Enzyme N6-(dihydrolipoyl)lysine + NAD+ <=> Enzyme N6-(lipoyl)lysine + NADH + H+ (R07618, EC 1.8.1.4). Catalysed by dihydrolipoyl dehydrogenase: lpdA.

## Reaction sequence 2
Step 1: Octanoyl-[acp] => [Lipoyl-carrier protein E2]-N6-octanoyl-L-lysine. Octanoyl-[acp] + Lipoyl-carrier protein E2 <=> [Lipoyl-carrier protein E2]-N6-octanoyl-L-lysine + Acyl-carrier protein (R12427, EC 2.3.1.181). Catalysed by lipoyl(octanoyl) transferase: lipB (KA713_14715).
Step 2: [Lipoyl-carrier protein E2]-N6-octanoyl-L-lysine => Enzyme N6-(dihydrolipoyl)lysine. [Lipoyl-carrier protein E2]-N6-octanoyl-L-lysine + [Fe-S] cluster scaffold protein carrying a [4Fe-4S]2+ cluster + 2 S-Adenosyl-L-methionine + 2 Reduced [2Fe-2S] ferredoxin + 8 H+ <=> Enzyme N6-(dihydrolipoyl)lysine + [Fe-S] cluster scaffold protein + 2 Hydrogen sulfide + 4 Fe2+ + 2 L-Methionine + 2 5'-Deoxyadenosine + 2 Oxidized [2Fe-2S] ferredoxin (R12423, EC 2.8.1.8). Catalysed by lipoyl synthase: lipA (KA713_18505).
Step 3: From the substrate of step 1: Octanoyl-[acp] => [Glycine cleavage system H]-N6-octanoyl-L-lysine. Octanoyl-[acp] + Glycine cleavage system H <=> [Glycine cleavage system H]-N6-octanoyl-L-lysine + Acyl-carrier protein (R12428, EC 2.3.1.181). Catalysed by lipoyl(octanoyl) transferase: lipB.
Step 4: [Glycine cleavage system H]-N6-octanoyl-L-lysine => Dihydrolipoylprotein. [Glycine cleavage system H]-N6-octanoyl-L-lysine + [Fe-S] cluster scaffold protein carrying a [4Fe-4S]2+ cluster + 2 S-Adenosyl-L-methionine + 2 Reduced [2Fe-2S] ferredoxin + 8 H+ <=> Dihydrolipoylprotein + [Fe-S] cluster scaffold protein + 2 Hydrogen sulfide + 4 Fe2+ + 2 L-Methionine + 2 5'-Deoxyadenosine + 2 Oxidized [2Fe-2S] ferredoxin (R12424, EC 2.8.1.8). Catalysed by lipoyl synthase: lipA.

## Reaction sequence 3
Step 1: Glycine + Lipoylprotein <=> [Protein]-S8-aminomethyldihydrolipoyllysine + CO2 (R03425, EC 1.4.4.2). Catalysed by glycine cleavage system P protein (glycine dehydrogenase): gcvP (KA713_17660).
Step 2: [Protein]-S8-aminomethyldihydrolipoyllysine + Tetrahydrofolate <=> Dihydrolipoylprotein + 5,10-Methylenetetrahydrofolate + Ammonia (R04125, EC 2.1.2.10). Catalysed by glycine cleavage system T protein (aminomethyltransferase): gcvT (KA713_21260).
Step 3: Dihydrolipoylprotein <=> Lipoylprotein. Dihydrolipoylprotein + NAD+ <=> Lipoylprotein + NADH + H+ (R03815, EC 1.8.1.4). Catalysed by dihydrolipoyl dehydrogenase: lpdA.
Step 4: From the substrate of step 2: Glycine + Tetrahydrofolate => Ammonia + 5,10-Methylenetetrahydrofolate. Glycine + Tetrahydrofolate + NAD+ <=> 5,10-Methylenetetrahydrofolate + Ammonia + CO2 + NADH + H+ (R01221, EC 1.4.1.27). Catalysed by glycine cleavage system P protein (glycine dehydrogenase): gcvP; dihydrolipoyl dehydrogenase: lpdA; glycine cleavage system T protein (aminomethyltransferase): gcvT; glycine cleavage system H protein: gcvH (KA713_18510).

## Further reactions
2-Oxoglutarate + Thiamin diphosphate => 3-Carboxy-1-hydroxypropyl-ThPP. 2-Oxoglutarate + Thiamin diphosphate <=> 3-Carboxy-1-hydroxypropyl-ThPP + CO2 (R00621, EC 1.2.4.2). Catalysed by 2-oxoglutarate dehydrogenase E1 component: KA713_19740.
3-Carboxy-1-hydroxypropyl-ThPP + Enzyme N6-(lipoyl)lysine <=> [Dihydrolipoyllysine-residue succinyltransferase] S-succinyldihydrolipoyllysine + Thiamin diphosphate (R03316, EC 1.2.4.2). Catalysed by 2-oxoglutarate dehydrogenase E1 component: KA713_19740.

This pathway is Lipoic acid metabolism - Chryseotalea sp. WA131a.
KEGG pathway chrw00785
Class: Metabolism > Metabolism of cofactors and vitamins

## Modules complete in this genome
Glycine cleavage system (M00621)
Pyruvate oxidation, pyruvate => acetyl-CoA (M00307)
Lipoic acid biosynthesis, plants and bacteria, octanoyl-ACP => dihydrolipoyl-E2/H (M00881)
